Organism: Eucalyptus grandis
Source: MapMan bin assignment (PLAZA 5.0)

Scaffold component A (2):
- LOC104425779 (serine/threonine-protein phosphatase 2A 65 kDa regulatory subunit A)
- LOC104433288 (serine/threonine-protein phosphatase 2A 65 kDa regulatory subunit A)

Regulatory component B (3):
LOC104417952, LOC104436290, LOC104449952

Regulatory component B1 (7):
LOC104419175, LOC104438475, LOC104425950, LOC104453442, LOC104433636, LOC104415719, LOC104437079

Regulatory component B2 (3):
- LOC104415099 (probable serine/threonine-protein phosphatase 2A regulatory subunit B'' subunit TON2)
- LOC104415362 (serine/threonine protein phosphatase 2A regulatory subunit B''beta)
- LOC104432544 (serine/threonine protein phosphatase 2A regulatory subunit B''beta)

Catalytic component C (5):
LOC104425519, LOC104433580, LOC104422309, LOC104432941, LOC104433787

MapMan bin: Protein modification > phosphorylation > protein serine/threonine phosphatase superfamily > PPP Fe-Zn-dependent phosphatase families > PP2A-class  phosphatase complexes
Identifier: 18.4.25.1.2
Parent bin: Protein modification > phosphorylation > protein serine/threonine phosphatase superfamily > PPP Fe-Zn-dependent phosphatase families
Child terms with annotated genes: Protein modification > phosphorylation > protein serine/threonine phosphatase superfamily > PPP Fe-Zn-dependent phosphatase families > PP2A-class  phosphatase complexes > scaffold component A (2); Protein modification > phosphorylation > protein serine/threonine phosphatase superfamily > PPP Fe-Zn-dependent phosphatase families > PP2A-class  phosphatase complexes > regulatory component B (3); Protein modification > phosphorylation > protein serine/threonine phosphatase superfamily > PPP Fe-Zn-dependent phosphatase families > PP2A-class  phosphatase complexes > regulatory component B1 (7); Protein modification > phosphorylation > protein serine/threonine phosphatase superfamily > PPP Fe-Zn-dependent phosphatase families > PP2A-class  phosphatase complexes > regulatory component B2 (3); Protein modification > phosphorylation > protein serine/threonine phosphatase superfamily > PPP Fe-Zn-dependent phosphatase families > PP2A-class  phosphatase complexes > catalytic component C (5)
